S-adenosyl-L-methionine biosynthesis in Azospirillum lipoferum

Class: Amino-acid biosynthesis. Proteins placed by automatic annotation (unreviewed entries).

Sub-pathway: S-adenosyl-L-methionine from L-methionine
Step 1 of 1: methionine adenosyltransferase (EC 2.5.1.6). Genes: metK (FZ942_14795, A0A5A9GQ00), metK (FZ942_00320, A0A5A9GT28)
  L-methionine + ATP + H2O = S-adenosyl-L-methionine + phosphate + diphosphate [RHEA:21080]
